Organism: Actinotalea bogoriensis 69B4 = DSM 16987. Proteins placed by automatic annotation (unreviewed entries).

Sub-pathway: 5-aminolevulinate from L-glutamyl-tRNA(Glu)
Step 1 of 2: glutamyl-tRNA reductase (EC 1.2.1.70). Genes: N869_00490 (A0A0A0BLM4)
  (S)-4-amino-5-oxopentanoate + tRNA(Glu) + NADP(+) = L-glutamyl-tRNA(Glu) + NADPH + H(+) [RHEA:12344]
Step 2 of 2: glutamate-1-semialdehyde 2,1-aminomutase (EC 5.4.3.8). Genes: hemL (N869_16415, A0A0A0BZ99)
  (S)-4-amino-5-oxopentanoate = 5-aminolevulinate [RHEA:14265]

Sub-pathway: coproporphyrinogen-III from 5-aminolevulinate
Step 1 of 4: porphobilinogen synthase (EC 4.2.1.24). Genes: N869_16410 (A0A0A0BYM4)
  2 5-aminolevulinate = porphobilinogen + 2 H2O + H(+) [RHEA:24064]
Step 4 of 4: uroporphyrinogen decarboxylase (EC 4.1.1.37). Genes: hemE (N869_00485, A0A0A0BNW4)
  uroporphyrinogen III + 4 H(+) = coproporphyrinogen III + 4 CO2 [RHEA:19865]

Pathway: protoporphyrin-IX biosynthesis (porphyrin-containing compound metabolism) in Actinotalea bogoriensis 69B4 = DSM 16987.
